One subsystem of AGORA2 Prevotella oris F0302, a genome-scale metabolic model of Prevotella oris F0302, version 2.01: 5 reactions and 7 genes.
Reactions are grouped by the subsystem they have in other AGORA2 strains.

- H2O + Lactose -> D-Galactose + D-glucose in the cytoplasm. b-galactosidase (EC 3.2.1.23), encoded by HMPREF0971_RS04460 or HMPREF0971_RS07435 or HMPREF0971_RS11015 or HMPREF0971_RS01565 or HMPREF0971_RS12330. MetaNetX MNXR93705.
- ATP + D-Galactose -> ADP + D-galactopyranose 1-phosphate + H+ in the cytoplasm. Galactokinase (EC 2.7.1.6), encoded by HMPREF0971_RS11150. MetaNetX MNXR32659.
- D-galactopyranose 1-phosphate + UDPglucose <-> D-Glucose 1-phosphate + UDP-D-galactose(2-) in the cytoplasm. UDPglucose-Hexose-1-Phosphate Uridylyltransferase (EC 2.7.7.12), no gene assigned. KEGG R00955; MetaNetX MNXR105090.
- D-Glucose 1-phosphate + H+ + UTP <-> Diphosphate + UDPglucose in the cytoplasm. UTP-Glucose-1-Phosphate Uridylyltransferase (EC 2.7.7.9), no gene assigned. MetaNetX MNXR69105.
- UDPglucose <-> UDP-D-galactose(2-) in the cytoplasm. UDPglucose 4-Epimerase (EC 5.1.3.2), encoded by HMPREF0971_RS00885. KEGG R00291; MetaNetX MNXR105057.

Subsystem: Galactose metabolism